RNA biosynthesis > DNA-dependent RNA polymerase (Pol) complexes > regulatory subunits > subunit 8
Ostreococcus lucimarinus, MapMan bin assignment (Mercator4 X4, Ensembl Plants 39)

Identifier: 15.1.6.6
Parent bin: RNA biosynthesis > DNA-dependent RNA polymerase (Pol) complexes > regulatory subunits

Genes assigned to this bin (1):
- OSTLU_12967 (predicted protein)
